Organism: Lotus japonicus
Source: MapMan bin assignment (MapMan store resource 543)

Genes assigned to this bin (14):
lotjagi1g1v0375100, lotjagi1g1v0530700_lc, lotjagi1g1v0530900, lotjagi1g1v0536600_lc, lotjagi1g1v0538000_lc, lotjagi1g1v0538300_lc, lotjagi1g1v0538500, lotjagi1g1v0538900, lotjagi1g1v0699900, lotjagi2g1v0372000, lotjagi2g1v0455800, lotjagi3g1v0347100, lotjagi4g1v0289500, lotjagi5g1v0121600

MapMan bin: Protein homeostasis > protein quality control > cytosolic  Hsp70 chaperone system > chaperone (Hsp70)
Identifier: 19.1.5.1
Parent bin: Protein homeostasis > protein quality control > cytosolic  Hsp70 chaperone system
